A KEGG organism pathway
Organism: Glarea lozoyensis (Eukaryotes > Fungi > Ascomycetes > Leotiomycetes)
Projected from a reference pathway through KEGG orthologs, so not all of it need apply to this organism.

## Reactions
L-Glutamate => L-Glutamyl 5-phosphate. ATP + L-Glutamate <=> ADP + L-Glutamyl 5-phosphate (R00239, EC 2.7.2.11). Catalysed by glutamate 5-kinase: GLAREA_05987.
L-Glutamyl 5-phosphate => L-Glutamate 5-semialdehyde. L-Glutamate 5-semialdehyde + Orthophosphate + NADP+ <=> L-Glutamyl 5-phosphate + NADPH + H+ (R03313, EC 1.2.1.41). Catalysed by glutamate-5-semialdehyde dehydrogenase: GLAREA_10594.

The pathway described above: Carbapenem biosynthesis - Glarea lozoyensis
KEGG pathway glz00332
Class: Metabolism > Biosynthesis of other secondary metabolites
